Organism: Brassica oleracea
Source: MapMan bin assignment (PLAZA 5.0)

Genes assigned to this bin (3):
- BolC6t38300H
- BolC6t40133H
- BolC6t39505H

MapMan bin: External stimuli response > gravity > sensing and signalling > regulatory protein factor (RLD)
Identifier: 26.3.1.3
Parent bin: External stimuli response > gravity > sensing and signalling
